Pantothenate and CoA biosynthesis - Peribacillus asahii
KEGG pathway pasa00770
Organism: Peribacillus asahii (Prokaryotes > Bacteria > Bacilli > Peribacillus)
Genes are placed on KEGG's reference pathway by orthology. The organism may not use every step.
Class: Metabolism > Metabolism of cofactors and vitamins

Pantothenate biosynthesis, valine/L-aspartate => pantothenate (module M00119, complete in this genome):
1. L-Valine <=> 3-Methyl-2-oxobutanoic acid. L-Valine + 2-Oxoglutarate <=> 3-Methyl-2-oxobutanoic acid + L-Glutamate (R01214, EC 2.6.1.42). Catalysed by branched-chain amino acid aminotransferase: BAOM_2656.
2. 3-Methyl-2-oxobutanoic acid => 2-Dehydropantoate. 5,10-Methylenetetrahydrofolate + 3-Methyl-2-oxobutanoic acid + H2O <=> Tetrahydrofolate + 2-Dehydropantoate (R01226, EC 2.1.2.11). Catalysed by 3-methyl-2-oxobutanoate hydroxymethyltransferase: panB (BAOM_3504).
3. 2-Dehydropantoate <=> (R)-Pantoate. (R)-Pantoate + NADP+ <=> 2-Dehydropantoate + NADPH + H+ (R02472, EC 1.1.1.169). Catalysed by 2-dehydropantoate 2-reductase: panE (BAOM_0628), panE (BAOM_1288), BAOM_1553.
4. New starting compound: L-Aspartate => beta-Alanine. L-Aspartate <=> beta-Alanine + CO2 (R00489, EC 4.1.1.11). Catalysed by aspartate 1-decarboxylase: BAOM_3502.
5. (R)-Pantoate + beta-Alanine => Pantothenate. ATP + (R)-Pantoate + beta-Alanine <=> AMP + Diphosphate + Pantothenate (R02473, EC 6.3.2.1). Catalysed by pantoate--beta-alanine ligase: panC (BAOM_3503).

Coenzyme A biosynthesis, pantothenate => CoA (module M00120, complete in this genome):
1. Pantothenate => D-4'-Phosphopantothenate. ATP + Pantothenate <=> ADP + D-4'-Phosphopantothenate (R03018, EC 2.7.1.33). Catalysed by type III pantothenate kinase: coaX (BAOM_0076).
2. D-4'-Phosphopantothenate => (R)-4'-Phosphopantothenoyl-L-cysteine. CTP + D-4'-Phosphopantothenate + L-Cysteine <=> CMP + Diphosphate + (R)-4'-Phosphopantothenoyl-L-cysteine (R04231, EC 6.3.2.5). Catalysed by phosphopantothenoylcysteine decarboxylase / phosphopantothenate---cysteine ligase: coaBC (BAOM_1601).
3. (R)-4'-Phosphopantothenoyl-L-cysteine => Pantetheine 4'-phosphate. (R)-4'-Phosphopantothenoyl-L-cysteine <=> Pantetheine 4'-phosphate + CO2 (R03269, EC 4.1.1.36). Catalysed by phosphopantothenoylcysteine decarboxylase / phosphopantothenate---cysteine ligase: coaBC.
4. Pantetheine 4'-phosphate <=> Dephospho-CoA. ATP + Pantetheine 4'-phosphate <=> Diphosphate + Dephospho-CoA (R03035, EC 2.7.7.3). Catalysed by pantetheine-phosphate adenylyltransferase: BAOM_1543.
5. Dephospho-CoA => CoA. ATP + Dephospho-CoA <=> ADP + CoA (R00130, EC 2.7.1.24). Catalysed by dephospho-CoA kinase: coaE (BAOM_4066).

Further reactions:
3-Aminopropanal => beta-Alanine. 3-Aminopropanal + NAD+ + H2O <=> beta-Alanine + NADH + H+ (R00904, EC 1.2.1.3). Catalysed by aldehyde dehydrogenase (NAD+): BAOM_0421, BAOM_1412.
CoA + Apo-[acyl-carrier protein] => Acyl-carrier protein + Adenosine 3',5'-bisphosphate. CoA + Apo-[acyl-carrier protein] <=> Adenosine 3',5'-bisphosphate + Acyl-carrier protein (R01625, EC 2.7.8.7). Catalysed by holo-[acyl-carrier protein] synthase: BAOM_0360.
Pyruvate => (S)-2-Acetolactate. (S)-2-Acetolactate + CO2 <=> 2 Pyruvate (R00226, EC 2.2.1.6). Catalysed by acetolactate synthase I/II/III large subunit: BAOM_0482, BAOM_1782, BAOM_1788, BAOM_2064, BAOM_4014; acetolactate synthase I/III small subunit: BAOM_4013.
(S)-2-Acetolactate => (R)-2,3-Dihydroxy-3-methylbutanoate. (R)-2,3-Dihydroxy-3-methylbutanoate + NADP+ <=> (S)-2-Acetolactate + NADPH + H+ (R04439, EC 1.1.1.86). Catalysed by ketol-acid reductoisomerase: ilvC (BAOM_4012).
(R)-2,3-Dihydroxy-3-methylbutanoate => 3-Methyl-2-oxobutanoic acid. (R)-2,3-Dihydroxy-3-methylbutanoate <=> 3-Methyl-2-oxobutanoic acid + H2O (R04441, EC 4.2.1.9). Catalysed by dihydroxy-acid dehydratase: ilvD (BAOM_3377).
Pantetheine => Pantetheine 4'-phosphate. ATP + Pantetheine <=> ADP + Pantetheine 4'-phosphate (R02971, EC 2.7.1.33). Catalysed by type III pantothenate kinase: coaX.
N-((R)-Pantothenoyl)-L-cysteine => (R)-4'-Phosphopantothenoyl-L-cysteine. ATP + N-((R)-Pantothenoyl)-L-cysteine <=> ADP + (R)-4'-Phosphopantothenoyl-L-cysteine (R04391, EC 2.7.1.33). Catalysed by type III pantothenate kinase: coaX.

Modules complete in this genome:
Valine/isoleucine biosynthesis, pyruvate => valine / 2-oxobutanoate => isoleucine (M00019)
Pantothenate biosynthesis, valine/L-aspartate => pantothenate (M00119)
Coenzyme A biosynthesis, pantothenate => CoA (M00120)
